One subsystem of KBase model GCF_000024625.1, a genome-scale metabolic model of Methanocaldococcus vulcanius M7: 12 reactions and 25 genes.
The model file names no subsystems; reactions are grouped by the subsystem or pathway that their identifiers have in BiGG, VMH, KEGG or MetaCyc, so a group may be only a fragment of its pathway.

1. D-Fructose-1,6-bisphosphate 1-phosphohydrolase, EC 3.1.3.11
   H2O + D-fructose-1,6-bisphosphate ⇌ Phosphate + D-fructose-6-phosphate  (cytosol)
   Genes: fbp

2. D-arabino-hex-3-ulose-6-phosphate isomerase, EC 5.3.1.27
   D-arabino-6-Phospho-hex-3-ulose ⇌ D-fructose-6-phosphate  (cytosol)
   Genes: hxlB

3. D-fructose-1,6-bisphosphate D-glyceraldehyde-3-phosphate-lyase (glycerone-phosphate-forming), EC 4.1.2.13
   D-fructose-1,6-bisphosphate ⇌ Glycerone-phosphate + Glyceraldehyde3-phosphate  (cytosol)
   Genes: METVU_RS01820

4. (2R)-O-phospho-3-sulfolactate sulfo-lyase, EC 4.4.1.19
   Phosphoenolpyruvate + Sulfite → (2R)-Phosphosulfolactate  (cytosol)
   Genes: comA

5. 5,10-Methylenetetrahydromethanopterin:coenzyme-F420 oxidoreductase, EC 1.5.98.2, 1.5.99.11
   Reduced coenzyme F420 + 5,10-Methylenetetrahydromethanopterin ⇌ Coenzyme F420 + 5-Methyl-H4MPT  (cytosol)
   Genes: mer

6. Hydrogen:Coenzyme F420 oxidoreductase, EC 1.12.98.1
   Coenzyme F420 + H2 ⇌ Reduced coenzyme F420  (cytosol)
   Genes: frhG or frhB or frhA

7. 5,10-Methylenetetrahydromethanopterin:coenzyme-F420 oxidoreductase, EC 1.12.98.2, 1.5.98.1, 1.5.99.9
   H+ + Coenzyme F420 + 5,10-Methylenetetrahydromethanopterin ⇌ Reduced coenzyme F420 + 5,10-Methenyltetrahydromethanopterin  (cytosol)
   Genes: METVU_RS01490

8. 5,10-Methenyltetrahydromethanopterin 10-hydrolase (decyclizing), EC 3.5.4.27
   H2O + 5,10-Methenyltetrahydromethanopterin ⇌ H+ + 5-Formyl-H4MPT  (cytosol)
   Genes: mch

9. Formylmethanofuran:5,6,7,8-tetrahydromethanopterin 5-formyltransferase, EC 2.3.1.101
   Methanofuran + 5-Formyl-H4MPT → H+ + Formylmethanofuran + H4MPT  (cytosol)
   Genes: fhcD

10. 5-Methyl-5,6,7,8-tetrahydromethanopterin:2-mercaptoethanesulfonate 2-methyltransferas, EC 2.1.1.86
   CoM + 5-Methyl-H4MPT ⇌ H4MPT + Methyl CoM  (cytosol)
   Genes: mtrG or METVU_RS00765 or mtrE or mtrA or METVU_RS00755 or mtrH or mtrD or mtrC

11. 2-(Methylthio)ethanesulfonate:N-(7-thioheptanoyl)-3-O-phosphothreonine S-(2-sulfoethyl)thiotransferase, EC 2.8.4.1
   Methyl CoM + HTP ⇌ H+ + Methane + CoM-S-S-CoB  (cytosol)
   Genes: (mcrG and mcrG) or (mcrA and mcrA) or (mcrB and mcrB)

12. Coenzyme B:coenzyme M:methanophenazine oxidoreductase, EC 1.8.98.1
   H+ + CoM-S-S-CoB + Dihydromethanophenazine → CoM + HTP + Methanophenazine  (cytosol)
   Genes: (hdrB and hdrB) or (hdrC and hdrC) or METVU_RS03505

Genes: fbp, METVU_RS01820, mer, hdrB, hdrC, METVU_RS03505, fhcD, comA, mcrG, mcrA, mcrB, frhG, frhB, frhA, mtrG, METVU_RS00765, mtrE, mtrA, METVU_RS00755, mtrH, mtrD, mtrC, hxlB, METVU_RS01490, mch

Subsystem: Methane metabolism